Triacylglycerol biosynthesis in Trichophyton soudanense CBS 452.61

Class: Glycerolipid metabolism. Proteins placed by automatic annotation (unreviewed entries).

Member: diacylglycerol O-acyltransferase (EC 2.3.1.20). Genes: H105_06346 (A0A022XM67)
  an acyl-CoA + a 1,2-diacyl-sn-glycerol = a triacyl-sn-glycerol + CoA [RHEA:10868]
